# RNA processing > mRNA silencing > miRNA pathway > miRNA biogenesis > cytidylyltransferase (NTP2/6/7/8)

Organism: Arabidopsis thaliana
Source: MapMan bin assignment (MapMan store resource 532)

Genes assigned to this bin (4):
AT2G40520, AT3G51620, AT3G56320, AT3G61690

Identifier: 16.5.2.1.9
Parent bin: RNA processing > mRNA silencing > miRNA pathway > miRNA biogenesis
